L-arginine biosynthesis in Microlunatus kandeliicorticis

Class: Amino-acid biosynthesis. Proteins placed by automatic annotation (unreviewed entries).

Sub-pathway: N(2)-acetyl-L-ornithine from L-glutamate
Step 1 of 4: amino-acid N-acetyltransferase (EC 2.3.1.1); glutamate N-acetyltransferase (EC 2.3.1.35). Genes: argJ (FHX74_002919, A0A7W3IU39)
  L-glutamate + acetyl-CoA = N-acetyl-L-glutamate + CoA + H(+) [RHEA:24292]
  N(2)-acetyl-L-ornithine + L-glutamate = N-acetyl-L-glutamate + L-ornithine [RHEA:15349]
Step 2 of 4: acetylglutamate kinase (EC 2.7.2.8). Genes: argB (FHX74_002918, A0A7W3IU92)
  N-acetyl-L-glutamate + ATP = N-acetyl-L-glutamyl 5-phosphate + ADP [RHEA:14629]
Step 3 of 4: N-acetyl-gamma-glutamyl-phosphate reductase (EC 1.2.1.38). Genes: argC (FHX74_002921, A0A7W3IU36)
  N-acetyl-L-glutamate 5-semialdehyde + phosphate + NADP(+) = N-acetyl-L-glutamyl 5-phosphate + NADPH + H(+) [RHEA:21588]
Step 4 of 4: acetylornithine transaminase (EC 2.6.1.11). Genes: argD (FHX74_002917, A0A7W3IU56)
  N(2)-acetyl-L-ornithine + 2-oxoglutarate = N-acetyl-L-glutamate 5-semialdehyde + L-glutamate [RHEA:18049]

Sub-pathway: carbamoyl phosphate from bicarbonate
Step 1 of 1: carbamoyl-phosphate synthase (glutamine-hydrolyzing) (EC 6.3.5.5). Genes: carA (FHX74_002720, A0A7W3ITS3)
  hydrogencarbonate + L-glutamine + 2 ATP + H2O = carbamoyl phosphate + L-glutamate + 2 ADP + phosphate + 2 H(+) [RHEA:18633]
  L-glutamine + H2O = L-glutamate + NH4(+) [RHEA:15889]
Step 1 of 1: carbamoyl-phosphate synthase (glutamine-hydrolyzing) (EC 6.3.5.5); carbamoyl-phosphate synthase (ammonia) (EC 6.3.4.16). Genes: carB (FHX74_002719, A0A7W3P6I9)
  hydrogencarbonate + L-glutamine + 2 ATP + H2O = carbamoyl phosphate + L-glutamate + 2 ADP + phosphate + 2 H(+) [RHEA:18633]
  hydrogencarbonate + NH4(+) + 2 ATP = carbamoyl phosphate + 2 ADP + phosphate + 2 H(+) [RHEA:18029]

Sub-pathway: L-arginine from L-ornithine and carbamoyl phosphate
Step 2 of 3: argininosuccinate synthase (EC 6.3.4.5). Genes: argG (FHX74_003217, A0A7W3IUN3)
  L-citrulline + L-aspartate + ATP = 2-(N(omega)-L-arginino)succinate + AMP + diphosphate + H(+) [RHEA:10932]
Step 3 of 3: argininosuccinate lyase (EC 4.3.2.1). Genes: argH (FHX74_002914, A0A7W3P6Q2)
  2-(N(omega)-L-arginino)succinate = fumarate + L-arginine [RHEA:24020]

Not placed at a step:
Other members. Genes: argR (FHX74_002915, A0A7W3IU40)
